Organism: Ascochyta lentis. Proteins placed by automatic annotation (unreviewed entries).

Sub-pathway: phosphatidylethanolamine from CDP-diacylglycerol
Step 1 of 2: CDP-diacylglycerol--serine O-phosphatidyltransferase (EC 2.7.8.8). Genes: EKO04_000694 (A0A8H7MLJ5)
  a CDP-1,2-diacyl-sn-glycerol + L-serine = a 1,2-diacyl-sn-glycero-3-phospho-L-serine + CMP + H(+) [RHEA:16913]
Step 2 of 2: phosphatidylserine decarboxylase (EC 4.1.1.65). Genes: PSD1 (EKO04_006546, A0A8H7IZ75), PSD2 (EKO04_001994, A0A8H7JD13)
  a 1,2-diacyl-sn-glycero-3-phospho-L-serine + H(+) = a 1,2-diacyl-sn-glycero-3-phosphoethanolamine + CO2 [RHEA:20828]

Not placed at a step:
Other members. Genes: EKO04_008526 (A0A8H7J1Y4)

Pathway: phosphatidylethanolamine biosynthesis (phospholipid metabolism) in Ascochyta lentis.
